Protein translocation > chloroplast > thylakoid membrane Sec1 translocation system > component SecY1
Oryza sativa ssp. japonica, MapMan bin assignment (PLAZA 5.0)

Identifier: 23.1.5.2
Parent bin: Protein translocation > chloroplast > thylakoid membrane Sec1 translocation system

Genes assigned to this bin (1):
- LOC4345097 (preprotein translocase subunit SECY, chloroplastic-like)
